Pathway: Two-component system - Paraburkholderia bonniea
KEGG pathway pbon02020
Organism: Paraburkholderia bonniea (Prokaryotes > Bacteria > Betaproteobacteria > Paraburkholderia)
Derived from the reference map by orthology, which does not show that the pathway is active here.
Class: Environmental Information Processing > Signal transduction

Interactions and regulation (reference wiring, genes placed by orthology):
  Orthophosphate is linked to phoR (relation type not given).
  phoR activates phoB by phosphorylation.
  Potassium cation is linked to QS306_07640 [envZ]/QS306_09785 [envZ] (relation type not given).
  QS306_07640 [envZ]/QS306_09785 [envZ] activates ompR/QS306_09790 [ompR] by phosphorylation.
  Copper is linked to QS306_08195 [cusS] (relation type not given).
  QS306_08195 [cusS] activates QS306_08200 [cusR] by phosphorylation.
  QS306_08200 [cusR] induces expression of QS306_02150 [cusB] and QS306_02145 [cusA].
  QS306_12125 [evgS] activates QS306_17015 [evgA] by phosphorylation.
  Potassium cation activates QS306_16170 [kdpD].
  QS306_08710 [glnD] activates glnK.
  glnK activates glnL.
  glnL activates ntrC by phosphorylation.
  ntrC induces expression of glnA/QS306_15030 [glnA].
  Nitrogen is linked to glnL and QS306_00120 [ntrY] (relation type not given).
  QS306_00120 [ntrY] activates esaR by phosphorylation.
  Succinate/(S)-Malate/L-Aspartate is linked to QS306_13040 [dctB] (relation type not given).
  QS306_13040 [dctB] activates QS306_13035 [dctD] by phosphorylation.
  QS306_13035 [dctD] induces expression of QS306_13045 [dctA].
  QS306_12690 [rpoN] induces expression of QS306_11630 [pilA].
  The complex of cheA + QS306_16740 [aer]/QS306_07960 [tsr] + cheW activates cheY/QS306_01610 [cheY] and QS306_01635 [cheB] by phosphorylation.
  QS306_01635 [cheB] inhibits QS306_16740 [aer]/QS306_07960 [tsr] by demethylation.
  QS306_01625 [cheR] activates QS306_16740 [aer]/QS306_07960 [tsr] by methylation.
  QS306_00235 [regB] activates QS306_00240 [regA] by phosphorylation.
  QS306_00240 [regA] induces expression of QS306_00490 [CYC]/QS306_10580 [CYC], petA, QS306_02845 [CYTB], QS306_02850 [CYC1], QS306_12820 [cydA], cydB and cydX.
  flgM inhibits QS306_01690 [fliA]/QS306_03710 [fliA].

Genes:
  phoR (QS306_09915): phosphate regulon sensor histidine kinase PhoR [K07636; EC 2.7.13.3]
  phoB (QS306_09920): phosphate regulon transcriptional regulator PhoB [K07657]
  pstS (QS306_09945): phosphate ABC transporter substrate-binding protein PstS [K02040]
  QS306_05625: phosphatase PAP2 family protein [K09474; EC 3.1.3.2]
  QS306_07640: ATP-binding protein [K07638; EC 2.7.13.3]
  QS306_09785: ATP-binding protein [K07638; EC 2.7.13.3]
  ompR (QS306_07645): two-component system response regulator OmpR [K07659]
  QS306_09790: response regulator [K07659]
  QS306_10205: DegQ family serine endoprotease [K04771; EC 3.4.21.107]
  QS306_06290: MdtA/MuxA family multidrug efflux RND transporter periplasmic adaptor subunit [K07799]
  QS306_06285: MdtB/MuxB family multidrug efflux RND transporter permease subunit [K07788]
  QS306_06280: efflux RND transporter permease subunit [K07789]
  QS306_08195: heavy metal sensor histidine kinase [K07644; EC 2.7.13.3]
  QS306_08200: heavy metal response regulator transcription factor [K07665]
  QS306_02150: efflux RND transporter periplasmic adaptor subunit [K07798]
  QS306_02145: efflux RND transporter permease subunit [K07787]
  flhD (QS306_14885): flagellar transcriptional regulator FlhD [K02403]
  flhC (QS306_14880): flagellar transcriptional regulator FlhC [K02402]
  QS306_01560: flagellin domain-containing protein [K02406]
  QS306_03630: flagellin [K02406]
  QS306_03635: flagellin [K02406]
  QS306_03640: flagellin [K02406]
  QS306_01690: RNA polymerase sigma factor FliA [K02405]
  QS306_03710: FliA/WhiG family RNA polymerase sigma factor [K02405]
  motA (QS306_01600): flagellar motor stator protein MotA [K02556]
  motA (QS306_03715): flagellar motor stator protein MotA [K02556]
  QS306_16170: sensor histidine kinase KdpD [K07646; EC 2.7.13.3]
  kdpA (QS306_16190): potassium-transporting ATPase subunit KdpA [K01546]
  kdpB (QS306_16185): potassium-transporting ATPase subunit KdpB [K01547; EC 7.2.2.6]
  kdpC (QS306_16180): potassium-transporting ATPase subunit KdpC [K01548]
  QS306_12875: COX15/CtaA family protein [K02259; EC 1.17.99.9]
  dnaA (QS306_00005): chromosomal replication initiator protein DnaA [K02313]
  QS306_16260: M15 family metallopeptidase [K08641; EC 3.4.13.22]
  QS306_16890: aldolase/citrate lyase family protein [K01644; EC 4.1.3.34]
  QS306_02220: response regulator [K07687]
  QS306_03130: response regulator transcription factor [K07687]
  QS306_03140: response regulator transcription factor [K07687]
  QS306_12120: response regulator transcription factor [K07687]
  QS306_12125: transporter substrate-binding domain-containing protein [K07679; EC 2.7.13.3]
  QS306_17015: response regulator transcription factor [K07690]
  QS306_16930: response regulator transcription factor [K07688]
  QS306_04690: fimbria/pilus outer membrane usher protein [K07347]
  QS306_12135: fimbria/pilus outer membrane usher protein [K07347]
  QS306_06515: Flp family type IVb pilin [K02651]
  cpaB (QS306_06535): Flp pilus assembly protein CpaB [K02279]
  cpaB (QS306_16970): Flp pilus assembly protein CpaB [K02279]
  QS306_06540: type II and III secretion system protein family protein [K02280]
  QS306_16975: pilus assembly protein N-terminal domain-containing protein [K02280]
  QS306_06545: fimbrial protein [K02282]
  QS306_06550: CpaF family protein [K02283; EC 7.4.2.8]
  QS306_16980: ATPase, T2SS/T4P/T4SS family [K02283; EC 7.4.2.8]
  QS306_06555: type II secretion system F family protein [K12510]
  QS306_16985: type II secretion system F family protein [K12510]
  QS306_06560: type II secretion system F family protein [K12511]
  QS306_16990: type II secretion system F family protein [K12511]
  QS306_06565: pilus assembly protein [K27079]
  QS306_06575: pilus assembly protein TadG-related protein [K27080]
  QS306_08710: [protein-PII] uridylyltransferase [K00990; EC 2.7.7.59]
  glnK (QS306_09835): P-II family nitrogen regulator [K04751]
  glnL (QS306_05700): nitrogen regulation protein NR(II) [K07708; EC 2.7.13.3]
  ntrC (QS306_05705): nitrogen regulation protein NR(I) [K07712]
  glnA (QS306_05695): type I glutamate--ammonia ligase [K01915; EC 6.3.1.2]
  QS306_15030: glutamine synthetase family protein [K01915; EC 6.3.1.2]
  QS306_00120: PAS domain-containing sensor histidine kinase [K13598; EC 2.7.13.3]
  esaR (QS306_00125): response regulator transcription factor EsaR [K13599]
  QS306_07530: acetyl-CoA C-acetyltransferase [K00626; EC 2.3.1.9]
  QS306_07805: acetyl-CoA C-acyltransferase [K00626; EC 2.3.1.9]
  QS306_13525: acetyl-CoA C-acyltransferase [K00626; EC 2.3.1.9]
  QS306_13040: ATP-binding protein [K10125; EC 2.7.13.3]
  QS306_13035: sigma-54 dependent transcriptional regulator [K10126]
  QS306_13045: dicarboxylate/amino acid:cation symporter [K11103]
  QS306_12690: RNA polymerase factor sigma-54 [K03092]
  QS306_11630: pilin [K02650]
  QS306_01625: CheR family methyltransferase [K00575; EC 2.1.1.80]
  QS306_07960: methyl-accepting chemotaxis protein [K05874]
  QS306_16740: methyl-accepting chemotaxis protein [K03776]
  cheW (QS306_01620): chemotaxis protein CheW [K03408]
  cheA (QS306_01615): chemotaxis protein CheA [K03407; EC 2.7.13.3]
  QS306_01610: response regulator [K03413]
  cheY (QS306_01640): chemotaxis response regulator CheY [K03413]
  QS306_01635: chemotaxis response regulator protein-glutamate methylesterase [K03412; EC 3.1.1.61, 3.5.1.44]
  QS306_12170: amino acid ABC transporter ATP-binding protein [K10004; EC 7.4.2.1]
  gltK (QS306_12175): glutamate/aspartate ABC transporter permease GltK [K10002]
  QS306_12180: amino acid ABC transporter permease [K10003]
  QS306_12185: glutamate/aspartate ABC transporter substrate-binding protein [K10001]
  QS306_00235: ATP-binding protein [K15011; EC 2.7.13.3]
  QS306_00240: response regulator transcription factor [K15012]
  petA (QS306_02840): ubiquinol-cytochrome c reductase iron-sulfur subunit [K00411; EC 7.1.1.8]
  QS306_02845: cytochrome bc complex cytochrome b subunit [K00412]
  QS306_02850: cytochrome c1 [K00413]
  QS306_00490: c-type cytochrome [K08738]
  QS306_10580: c-type cytochrome [K08738]
  QS306_12820: cytochrome ubiquinol oxidase subunit I [K00425; EC 7.1.1.7]
  cydB (QS306_12825): cytochrome d ubiquinol oxidase subunit II [K00426; EC 7.1.1.7]
  cydX (QS306_08020): cytochrome bd-I oxidase subunit CydX [K00424; EC 7.1.1.7]
  cydX (QS306_12830): cytochrome bd-I oxidase subunit CydX [K00424; EC 7.1.1.7]
  QS306_01480: TolC family protein [K12340]
  QS306_03850: polysaccharide biosynthesis/export family protein [K01991]
  QS306_09120: hybrid sensor histidine kinase/response regulator [K20975; EC 2.7.13.3]
  QS306_09340: hybrid sensor histidine kinase/response regulator [K20975; EC 2.7.13.3]
  flgM (QS306_01755): flagellar biosynthesis anti-sigma factor FlgM [K02398]
  flgM (QS306_03725): flagellar biosynthesis anti-sigma factor FlgM [K02398]
